Peptidoglycan biosynthesis in Nitrincola tapanii

Class: Cell wall biogenesis. Proteins placed by automatic annotation (unreviewed entries).

Member: D-alanine--D-alanine ligase (EC 6.3.2.4). Genes: ddl (E1H14_11320, A0A5A9W0B6)
  2 D-alanine + ATP = D-alanyl-D-alanine + ADP + phosphate + H(+) [RHEA:11224]
Member: UDP-N-acetylmuramate dehydrogenase (EC 1.3.1.98). Genes: murB (E1H14_04940, A0A5A9W4A1)
  UDP-N-acetyl-alpha-D-muramate + NADP(+) = UDP-N-acetyl-3-O-(1-carboxyvinyl)-alpha-D-glucosamine + NADPH + H(+) [RHEA:12248]
Member: glutamate racemase (EC 5.1.1.3). Genes: murI (E1H14_02690, A0A5A9W965)
  L-glutamate = D-glutamate [RHEA:12813]
Member: UDP-N-acetylmuramoyl-L-alanine--D-glutamate ligase (EC 6.3.2.9). Genes: murD (E1H14_11300, A0A5A9VZJ6)
  UDP-N-acetyl-alpha-D-muramoyl-L-alanine + D-glutamate + ATP = UDP-N-acetyl-alpha-D-muramoyl-L-alanyl-D-glutamate + ADP + phosphate + H(+) [RHEA:16429]
Member: UDP-N-acetylglucosamine 1-carboxyvinyltransferase (EC 2.5.1.7). Genes: murA (E1H14_09820, A0A5A9W1U0)
  phosphoenolpyruvate + UDP-N-acetyl-alpha-D-glucosamine = UDP-N-acetyl-3-O-(1-carboxyvinyl)-alpha-D-glucosamine + phosphate [RHEA:18681]
Member: UDP-N-acetylmuramate--L-alanine ligase (EC 6.3.2.8). Genes: murC (E1H14_11315, A0A5A9W019)
  UDP-N-acetyl-alpha-D-muramate + L-alanine + ATP = UDP-N-acetyl-alpha-D-muramoyl-L-alanine + ADP + phosphate + H(+) [RHEA:23372]
Member: UDP-N-acetylmuramoyl-L-alanyl-D-glutamate--2,6-diaminopimelate ligase (EC 6.3.2.13). Genes: murE (E1H14_11285, A0A5A9VZK2)
  UDP-N-acetyl-alpha-D-muramoyl-L-alanyl-D-glutamate + meso-2,6-diaminopimelate + ATP = UDP-N-acetyl-alpha-D-muramoyl-L-alanyl-gamma-D-glutamyl-meso-2,6-diaminopimelate + ADP + phosphate + H(+) [RHEA:23676]
Member: peptidoglycan glycosyltransferase (EC 2.4.99.28). Genes: mrcB (E1H14_12210, A0A5A9VYV8), ftsW (E1H14_11305, A0A5A9W301), mtgA (E1H14_03660, A0A5A9W659), E1H14_00555 (A0A5A9W6X4), rodA (E1H14_02060, A0A5A9WAR3)
  [GlcNAc-(1->4)-Mur2Ac(oyl-L-Ala-gamma-D-Glu-L-Lys-D-Ala-D-Ala)](n)-di-trans,octa-cis-undecaprenyl diphosphate + beta-D-GlcNAc-(1->4)-Mur2Ac(oyl-L-Ala-gamma-D-Glu-L-Lys-D-Ala-D-Ala)-di-trans,octa-cis-undecaprenyl diphosphate = [GlcNAc-(1->4)-Mur2Ac(oyl-L-Ala-gamma-D-Glu-L-Lys-D-Ala-D-Ala)](n+1)-di-trans,octa-cis-undecaprenyl diphosphate + di-trans,octa-cis-undecaprenyl diphosphate + H(+) [RHEA:23708]
Member: UDP-N-acetylmuramoyl-tripeptide--D-alanyl-D-alanine ligase (EC 6.3.2.10). Genes: murF (E1H14_11290, A0A5A9W1D9)
  D-alanyl-D-alanine + UDP-N-acetyl-alpha-D-muramoyl-L-alanyl-gamma-D-glutamyl-meso-2,6-diaminopimelate + ATP = UDP-N-acetyl-alpha-D-muramoyl-L-alanyl-gamma-D-glutamyl-meso-2,6-diaminopimeloyl-D-alanyl-D-alanine + ADP + phosphate + H(+) [RHEA:28374]
Member: phospho-N-acetylmuramoyl-pentapeptide-transferase (EC 2.7.8.13). Genes: mraY (E1H14_11295, A0A5A9W136)
  UDP-N-acetyl-alpha-D-muramoyl-L-alanyl-gamma-D-glutamyl-meso-2,6-diaminopimeloyl-D-alanyl-D-alanine + di-trans,octa-cis-undecaprenyl phosphate = di-trans,octa-cis-undecaprenyl diphospho-N-acetyl-alpha-D-muramoyl-L-alanyl-D-glutamyl-meso-2,6-diaminopimeloyl-D-alanyl-D-alanine + UMP [RHEA:28386]
Member: undecaprenyldiphospho-muramoylpentapeptide beta-N-acetylglucosaminyltransferase (EC 2.4.1.227). Genes: murG (E1H14_11310, A0A5A9W038)
  di-trans,octa-cis-undecaprenyl diphospho-N-acetyl-alpha-D-muramoyl-L-alanyl-D-glutamyl-meso-2,6-diaminopimeloyl-D-alanyl-D-alanine + UDP-N-acetyl-alpha-D-glucosamine = di-trans,octa-cis-undecaprenyl diphospho-[N-acetyl-alpha-D-glucosaminyl-(1->4)]-N-acetyl-alpha-D-muramoyl-L-alanyl-D-glutamyl-meso-2,6-diaminopimeloyl-D-alanyl-D-alanine + UDP + H(+) [RHEA:31227]
Other members. Genes: ftsI (E1H14_11280, A0A5A9VZN1), E1H14_04735 (A0A5A9W3I1), E1H14_05380 (A0A5A9W3S3), mrdA (E1H14_02055, A0A5A9W6W0), murJ (E1H14_00925, A0A5A9W7E8), E1H14_02075 (A0A5A9W7T5)
